Adenosylcobalamin biosynthesis in Gordonia neofelifaecis NRRL B-59395

Class: Cofactor biosynthesis. Proteins placed by automatic annotation (unreviewed entries).

Sub-pathway: cob(II)yrinate a,c-diamide from precorrin-2 (aerobic route)
Step 9 of 10: hydrogenobyrinic acid a,c-diamide synthase (glutamine-hydrolyzing) (EC 6.3.5.9). Genes: cobB (SCNU_08303, F1YIE6)
  hydrogenobyrinate + 2 L-glutamine + 2 ATP + 2 H2O = hydrogenobyrinate a,c-diamide + 2 L-glutamate + 2 ADP + 2 phosphate + 2 H(+) [RHEA:12544]

Sub-pathway: adenosylcobalamin from cob(II)yrinate a,c-diamide
Step 2 of 7: corrinoid adenosyltransferase (EC 2.5.1.17). Genes: SCNU_04097 (F1YFD2)
  2 cob(II)yrinate a,c diamide + reduced [electron-transfer flavoprotein] + 2 ATP = 2 adenosylcob(III)yrinate a,c-diamide + 2 triphosphate + oxidized [electron-transfer flavoprotein] + 3 H(+) [RHEA:11528]
  2 cob(II)alamin + reduced [electron-transfer flavoprotein] + 2 ATP = 2 adenosylcob(III)alamin + 2 triphosphate + oxidized [electron-transfer flavoprotein] + 3 H(+) [RHEA:28671]
Step 7 of 7: adenosylcobinamide-GDP ribazoletransferase (EC 2.7.8.26). Genes: cobS (SCNU_06180, F1YHG8)
  alpha-ribazole + adenosylcob(III)inamide-GDP = adenosylcob(III)alamin + GMP + H(+) [RHEA:16049]
  alpha-ribazole 5'-phosphate + adenosylcob(III)inamide-GDP = adenosylcob(III)alamin 5'-phosphate + GMP + H(+) [RHEA:23560]

Not placed at a step:
Member: nicotinate-nucleotide--dimethylbenzimidazole phosphoribosyltransferase (EC 2.4.2.21). Genes: cobT (SCNU_06185, F1YHG9)
  5,6-dimethylbenzimidazole + nicotinate beta-D-ribonucleotide = alpha-ribazole 5'-phosphate + nicotinate + H(+) [RHEA:11196]
Other members. Genes: SCNU_05116 (F1YGQ9), SCNU_05121 (F1YGR0), SCNU_05126 (F1YGR1), SCNU_05136 (F1YGR3), SCNU_05141 (F1YGR4), cobD (SCNU_05985, F1YHC9), cobQ (SCNU_08263, F1YID8)
